UDP-N-acetyl-alpha-D-glucosamine biosynthesis in Aphis glycines

Class: Nucleotide-sugar biosynthesis. Proteins placed by automatic annotation (unreviewed entries).

Sub-pathway: N-acetyl-alpha-D-glucosamine 1-phosphate from alpha-D-glucosamine 6-phosphate (route I)
Step 1 of 2: glucosamine-phosphate N-acetyltransferase (EC 2.3.1.4). Genes: AGLY_002302 (A0A6G0U5E4)
  D-glucosamine 6-phosphate + acetyl-CoA = N-acetyl-D-glucosamine 6-phosphate + CoA + H(+) [RHEA:10292]
Step 2 of 2: phosphoacetylglucosamine mutase (EC 5.4.2.3). Genes: AGLY_008099 (A0A6G0TLF4)
  N-acetyl-alpha-D-glucosamine 1-phosphate = N-acetyl-D-glucosamine 6-phosphate [RHEA:23804]

Sub-pathway: alpha-D-glucosamine 6-phosphate from D-fructose 6-phosphate
Step 1 of 1: glutamine--fructose-6-phosphate transaminase (isomerizing) (EC 2.6.1.16). Genes: AGLY_005059 (A0A6G0TWJ5)
  D-fructose 6-phosphate + L-glutamine = D-glucosamine 6-phosphate + L-glutamate [RHEA:13237]
